sjapgem S.japonica carotenoid curated: Reactions with no subsystem (part 4 of 10)
Organism: Saccharina japonica
1402 reactions and 4039 genes.

- H2O + 1-aminocyclopropane-1-carboxylate → ammonium + 2-oxobutanoate in the cytosol. 1-aminocyclopropane-1-carboxylate deaminase, encoded by SJ20325.
- a pectin ⇌ an oligosaccharide with 4-deoxy-6-O-methyl-α-D-galact-4-enuronate end in the cytosol. (1->4)-6-O-methyl-alpha-D-galacturonan lyase, encoded by (SJ15326) or (SJ16088) or (SJ09102) or (SJ18445) or (SJ02342) or (SJ18949) or (SJ13868) or (SJ03520) or (SJ14426) or (SJ07260) or (SJ01193) or (SJ03270) or (SJ01099) or (SJ07296) or (SJ17681) or (SJ06527) or (SJ12394) or (SJ20832) or (SJ13253) or (SJ07024) or (SJ16094) or (SJ00098) or (SJ12592) or (SJ14431) or (SJ18884) or (SJ03062) or (SJ00475) or (SJ01588) or (SJ02858) or (SJ03206) or (SJ19664) or (SJ14359) or (SJ04867) or (SJ07081) or (SJ20833) or (SJ19997) or (SJ21400) or (SJ14351) or (SJ16496) or (SJ20835) or (SJ07257) or (SJ12824) or (SJ10204) or (SJ02109) or (SJ18760) or (SJ10050) or (SJ04472) or (SJ21284) or (SJ10660) or (SJ16306) or (SJ20812) or (SJ09544) or (SJ04515) or (SJ18448) or (SJ10738) or (SJ14358) or (SJ17954) or (SJ10205) or (SJ14355) or (SJ08583) or (SJ08074) or (SJ14345) or (SJ15490) or (SJ16049) or (SJ19759) or (SJ20392) or (SJ14352) or (SJ07258) or (SJ16093) or (SJ03687) or (SJ22028) or (SJ02730) or (SJ13988) or (SJ15077) or (SJ17959) or (SJ12822) or (SJ07248) or (SJ16310) or (SJ05519) or (SJ13738) or (SJ14347) or (SJ02860) or (SJ07252) or (SJ12593) or (SJ16314) or (SJ00095) or (SJ07249) or (SJ14354) or (SJ02861) or (SJ14012) or (SJ18926) or (SJ09197) or (SJ16092) or (SJ20967) or (SJ07018) or (SJ06662) or (SJ20000) or (SJ09937) or (SJ18764) or (SJ22031) or (SJ01269) or (SJ20837) or (SJ19995) or (SJ18446) or (SJ14348) or (SJ18755) or (SJ17437) or (SJ19757) or (SJ07017) or (SJ18399) or (SJ06656) or (SJ16318) or (SJ03366) or (SJ19999) or (SJ14430) or (SJ22027) or (SJ21160) or (SJ08324) or (SJ18170) or (SJ12582) or (SJ01821) or (SJ01869) or (SJ13268) or (SJ20831) or (SJ14353) or (SJ16087) or (SJ21751) or (SJ07256) or (SJ20829) or (SJ00273) or (SJ01132) or (SJ07259) or (SJ17956) or (SJ16091) or (SJ21203) or (SJ16086) or (SJ16090) or (SJ18758) or (SJ18171) or (SJ07251) or (SJ03015) or (SJ16097) or (SJ16095) or (SJ06937) or (SJ16096) or (SJ01094) or (SJ14344) or (SJ16315) or (SJ00322) or (SJ19998) or (SJ07575) or (SJ06665) or (SJ16502) or (SJ07277) or (SJ04866) or (SJ22569) or (SJ02966) or (SJ19844) or (SJ18887) or (SJ06820) or (SJ17853) or (SJ20834) or (SJ04474) or (SJ18398) or (SJ12583) or (SJ18404) or (SJ12591) or (SJ14346) or (SJ07254) or (SJ07246) or (SJ04660) or (SJ02946) or (SJ04148) or (SJ08240) or (SJ08325) or (SJ07255) or (SJ18379) or (SJ20828) or (SJ20001) or (SJ02107) or (SJ20475) or (SJ07022) or (SJ15913) or (SJ16525) or (SJ17963) or (SJ05718) or (SJ10030) or (SJ07016) or (SJ16559) or (SJ15955) or (SJ01095) or (SJ07285) or (SJ12399) or (SJ14356) or (SJ05267) or (SJ01120).
- a DNA containing an apurinic/apyrimidinic site → a 5'-phospho-[DNA] + a 3'-terminal unsaturated sugar + H+ in the cytosol. DNA-(apurinic or apyrimidinic site) lyase, encoded by (SJ12201) or (SJ00230) or (SJ01489) or (SJ04314) or (SJ10690) or (SJ04992) or (SJ12532) or (SJ12275) or (SJ18415).
- ATP + a [DNA]-3'-hydroxyl + a 5'-phospho-[DNA] → DNAn + AMP + diphosphate in the cytosol. DNA ligase (ATP), encoded by (SJ16080) or (SJ15543) or (SJ13521).
- H2O + DNAn → DNAn + a 2'-deoxyribonucleoside 5'-monophosphate in the cytosol. exodeoxyribonuclease I, encoded by SJ04180.
- DNAn + H2O → DNAn + a 2'-deoxyribonucleoside 5'-monophosphate in the cytosol. exodeoxyribonuclease III, encoded by (SJ17332) or (SJ04992) or (SJ12684).
- a 2'-deoxyribonucleoside 5'-triphosphate + DNAn → DNAn + diphosphate in the cytosol. DNA-directed DNA polymerase, encoded by (SJ15041) or (SJ16120) or (SJ15947) or (SJ04204) or (SJ14183) or (SJ12455) or (SJ00803) or (SJ14335) or (SJ09066) or (SJ06445) or (SJ06989) or (SJ03071) or (SJ20310) or (SJ03392) or (SJ10711) or (SJ09023) or (SJ15151) or (SJ06722) or (SJ06717) or (SJ20179) or (SJ07638) or (SJ19439) or (SJ06583) or (SJ04302) or (SJ09389) or (SJ11413) or (SJ12566) or (SJ00641) or (SJ08991) or (SJ15912) or (SJ21199) or (SJ02209) or (SJ03010) or (SJ08089) or (SJ04691) or (SJ04591) or (SJ03336) or (SJ09146) or (SJ14234) or (SJ09792) or (SJ07446) or (SJ02618) or (SJ00338) or (SJ01328) or (SJ05385) or (SJ02315) or (SJ06229) or (SJ08899) or (SJ13838) or (SJ00080) or (SJ11813) or (SJ07783) or (SJ04764) or (SJ06843) or (SJ21052) or (SJ01521) or (SJ06758) or (SJ19871) or (SJ20859) or (SJ11312) or (SJ10775) or (SJ22565) or (SJ17132) or (SJ05670) or (SJ16666) or (SJ14182) or (SJ17359) or (SJ09532) or (SJ18709) or (SJ01579) or (SJ19192) or (SJ20728) or (SJ16767) or (SJ08861) or (SJ04530) or (SJ10368) or (SJ01893) or (SJ16172) or (SJ11651) or (SJ16106) or (SJ01693) or (SJ16998) or (SJ17745) or (SJ07547) or (SJ11512) or (SJ17237) or (SJ09795) or (SJ17896) or (SJ05702) or (SJ12466) or (SJ03096).
- DNAn + a 2'-deoxyribonucleoside 5'-triphosphate → diphosphate + DNAn in the cytosol. RNA-directed DNA polymerase, encoded by (SJ01892) or (SJ20179) or (SJ19319) or (SJ18796) or (SJ21860) or (SJ10767) or (SJ18499) or (SJ07638) or (SJ07335) or (SJ18708) or (SJ19439) or (SJ01631) or (SJ09304) or (SJ04074) or (SJ21776) or (SJ06583) or (SJ22594) or (SJ22317) or (SJ00249) or (SJ13439) or (SJ17650) or (SJ14892) or (SJ09389) or (SJ09390) or (SJ07407) or (SJ03844) or (SJ14998) or (SJ16206) or (SJ10708) or (SJ19366) or (SJ11252) or (SJ18748) or (SJ08061) or (SJ12957) or (SJ21199) or (SJ21951) or (SJ00433) or (SJ02209) or (SJ03010) or (SJ08089) or (SJ04846) or (SJ05428) or (SJ05093) or (SJ01330) or (SJ13866) or (SJ04691) or (SJ02073) or (SJ16660) or (SJ07002) or (SJ05242) or (SJ07573) or (SJ13309) or (SJ08275) or (SJ09690) or (SJ09146) or (SJ05994) or (SJ16202) or (SJ06627) or (SJ14234) or (SJ09652) or (SJ21245) or (SJ14039) or (SJ09792) or (SJ21995) or (SJ07446) or (SJ02618) or (SJ01938) or (SJ00472) or (SJ11220) or (SJ12243) or (SJ11682) or (SJ00450) or (SJ01328) or (SJ09181) or (SJ17387) or (SJ19156) or (SJ05385) or (SJ16865) or (SJ22200) or (SJ06998) or (SJ15059) or (SJ18793) or (SJ09148) or (SJ00533) or (SJ10465) or (SJ14477) or (SJ16913) or (SJ07004) or (SJ03013) or (SJ10947) or (SJ11591) or (SJ20702) or (SJ18330) or (SJ21124) or (SJ05096) or (SJ05918) or (SJ02315) or (SJ06229) or (SJ03926) or (SJ16536) or (SJ02590) or (SJ16210) or (SJ00568) or (SJ20178) or (SJ08899) or (SJ20860) or (SJ03556) or (SJ01385) or (SJ05261) or (SJ05260) or (SJ15672) or (SJ00549) or (SJ02226) or (SJ13838) or (SJ00080) or (SJ13955) or (SJ06085) or (SJ15872) or (SJ14140) or (SJ11813) or (SJ07783) or (SJ03706) or (SJ04012) or (SJ02163) or (SJ08814) or (SJ16553) or (SJ03885) or (SJ02392) or (SJ04123) or (SJ00560) or (SJ10958) or (SJ08250) or (SJ11101) or (SJ08512) or (SJ05099) or (SJ21052) or (SJ09519) or (SJ19159) or (SJ06843) or (SJ17618) or (SJ20870) or (SJ03985) or (SJ22323) or (SJ06022) or (SJ01521) or (SJ21573) or (SJ16794) or (SJ08897) or (SJ19871) or (SJ04633) or (SJ08567) or (SJ06728) or (SJ12203) or (SJ02032) or (SJ10775) or (SJ03167) or (SJ02485) or (SJ00266) or (SJ22581) or (SJ21449) or (SJ22565) or (SJ10940) or (SJ15242) or (SJ20150) or (SJ09302) or (SJ02543) or (SJ18051) or (SJ03794) or (SJ05044) or (SJ07603) or (SJ07852) or (SJ00267) or (SJ08419) or (SJ05059) or (SJ21533) or (SJ05136) or (SJ07084) or (SJ01367) or (SJ20418) or (SJ06935) or (SJ07876) or (SJ17359) or (SJ00845) or (SJ18194) or (SJ09532) or (SJ18709) or (SJ08401) or (SJ17499) or (SJ19192) or (SJ16767) or (SJ08861) or (SJ05045) or (SJ10933) or (SJ10368) or (SJ04530) or (SJ10003) or (SJ09423) or (SJ04850) or (SJ00558) or (SJ01893) or (SJ20146) or (SJ15168) or (SJ00544) or (SJ20064) or (SJ16017) or (SJ11651) or (SJ12393) or (SJ15331) or (SJ14293) or (SJ17642) or (SJ06997) or (SJ07880) or (SJ18511) or (SJ15538) or (SJ11771) or (SJ09688) or (SJ04808) or (SJ18153) or (SJ12762) or (SJ00597) or (SJ18196) or (SJ04680) or (SJ21125) or (SJ08435) or (SJ21373) or (SJ04535) or (SJ17745) or (SJ07884) or (SJ03849) or (SJ14239) or (SJ12402) or (SJ19708) or (SJ03705) or (SJ21574) or (SJ11512) or (SJ17970) or (SJ12185) or (SJ06034) or (SJ17237) or (SJ09795) or (SJ02324) or (SJ19053) or (SJ03534) or (SJ06070) or (SJ05387) or (SJ17896) or (SJ21529) or (SJ07836) or (SJ19938) or (SJ13617) or (SJ05702) or (SJ09822) or (SJ17884) or (SJ07143) or (SJ02421).
- H2O + DNAn → a nucleoside 5'-monophosphate in the cytosol. RXN0-4961, encoded by (SJ20310) or (SJ03071).
- a [DNA]-3'-hydroxyl + a 5'-phospho-[DNA] + NAD+ → DNAn + AMP + β-nicotinamide D-ribonucleotide + H+ in the cytosol. DNA ligase, encoded by (SJ15543) or (SJ19344).
- a [DNA]-3'-hydroxyl + a 5'-phospho-[DNA] + ADP → DNAn + AMP + phosphate in the cytosol. RXN-15712, encoded by SJ15543.
- a [DNA]-3'-hydroxyl + a 5'-phospho-[DNA] + GTP → diphosphate + GMP + DNAn in the cytosol. RXN-15713, encoded by SJ15543.
- 2 H+ + a [DNA ligase]-N6-(5'-adenylyl)-L-lysine + a 5'-phospho-[DNA] → an adenosine-5'-diphospho-5'-[DNA] + a [DNA ligase]-L-lysine in the cytosol. DNA ligase (ATP), encoded by (SJ13521) or (SJ16080) or (SJ15543) or (SJ19344).
- a [DNA]-3'-hydroxyl + an adenosine-5'-diphospho-5'-[DNA] → DNAn + H+ + AMP in the cytosol. DNA ligase (ATP), encoded by (SJ16080) or (SJ13521) or (SJ15543) or (SJ19344).
- ATP + a [DNA ligase]-L-lysine → a [DNA ligase]-N6-(5'-adenylyl)-L-lysine + diphosphate + H+ in the cytosol. DNA ligase (ATP), encoded by (SJ16080) or (SJ13521) or (SJ15543).
- NAD+ + a [DNA ligase]-L-lysine → β-nicotinamide D-ribonucleotide + 2 H+ + a [DNA ligase]-N6-(5'-adenylyl)-L-lysine in the cytosol. RXN-17920, encoded by (SJ15543) or (SJ19344).
- a [DNA ligase]-L-lysine + GTP → a [DNA ligase]-L-lysine-guanylate + diphosphate + H+ in the cytosol. RXN-17921, encoded by SJ15543.
- a 5'-phospho-[DNA] + a [DNA ligase]-L-lysine-guanylate + 2 H+ → guaosine-5'-diphospho-5'-[DNA] + a [DNA ligase]-L-lysine in the cytosol. RXN-17922, encoded by SJ15543.
- ADP + a [DNA ligase]-L-lysine → a [DNA ligase]-N6-(5'-adenylyl)-L-lysine + phosphate + H+ in the cytosol. RXN-17924, encoded by SJ15543.
- a [DNA]-3'-hydroxyl + guaosine-5'-diphospho-5'-[DNA] → DNAn + GMP + H+ in the cytosol. RXN-17923, encoded by SJ15543.
- a ribonucleoside 5'-monophosphate + H2O → a ribonucleoside + phosphate in the cytosol. pyrimidine nucleotidase, encoded by (SJ15366) or (SJ18402) or (SJ16098) or (SJ09030) or (SJ18895).
- a protein with incorrect disulfide bonds ⇌ a protein with correct disulfide bonds in the cytosol. protein disulfide isomerase, encoded by (SJ13150) or (SJ07095) or (SJ06720) or (SJ16659) or (SJ09446) or (SJ08165) or (SJ13009) or (SJ09445) or (SJ16004) or (SJ11283) or (SJ08265) or (SJ02706) or (SJ17455) or (SJ17411).
- ATP + a double stranded DNA ⇌ a negatively supercoiled DNA + phosphate + ADP in the cytosol. DNA topoisomerase type II (ATP-hydrolyzing), encoded by (SJ03763) or (SJ02796) or (SJ19269) or (SJ08240) or (SJ06665) or (SJ18404) or (SJ01869) or (SJ04867) or (SJ04866) or (SJ20812) or (SJ18398) or (SJ18399) or (SJ18170) or (SJ18171) or (SJ07018) or (SJ07017) or (SJ07016) or (SJ04660) or (SJ19844) or (SJ07081) or (SJ03015) or (SJ06656) or (SJ17437) or (SJ16049) or (SJ14012) or (SJ15546) or (SJ03059) or (SJ13260).
- a negatively supercoiled DNA ⇌ a relaxed DNA in the cytosol. DNA topoisomerase, encoded by (SJ19269) or (SJ02496) or (SJ15546) or (SJ04827) or (SJ03763) or (SJ03059) or (SJ02796) or (SJ19115) or (SJ13261) or (SJ04829) or (SJ13260) or (SJ16900).
- ATP + detyrosinated α-tubulin + L-tyrosine → ADP + α-tubulin + phosphate in the cytosol. tubulin-tyrosine ligase, encoded by (SJ08327) or (SJ19648) or (SJ19915) or (SJ18654) or (SJ06727) or (SJ03083) or (SJ00218) or (SJ07175) or (SJ21563) or (SJ19490) or (SJ22079) or (SJ03297) or (SJ16360).
- adenylo-succinate → AMP + fumarate in the cytosol. N6-(1,2-dicarboxyethyl)AMP AMP-lyase (fumarate-forming), encoded by SJ06544.
- ATP [cytosol] + spermidine [extracellular] + H2O [cytosol] → ADP [cytosol] + phosphate [cytosol] + spermidine [cytosol] + H+ [cytosol]. putrescine/spermidine ABC transporter, encoded by SJ10078.
- H2O [cytosol] + ATP [cytosol] + putrescine [extracellular] → ADP [cytosol] + phosphate [cytosol] + putrescine [cytosol] + H+ [cytosol]. transport of putresince, encoded by SJ10078.
- CoA + acetoacetate + ATP → acetoacetyl-CoA + diphosphate + AMP in the cytosol. acetoacetate-CoA ligase, encoded by (SJ12139) or (SJ12140).
- H2O + acetylcholine → H+ + acetate + choline in the cytosol. acetylcholinesterase, encoded by SJ02498.
- O-acetyl-L-homoserine + L-selenocysteine → L-selenocystathionine + acetate in the cytosol. O-Acetylhomoserine succinate-lyase (adding cysteine), cytosol (EC 2.5.1.48), encoded by SJ20026.
- L-selenocystathionine → 2-aminoprop-2-enoate + seleno-L-homocysteine in the cytosol. RXN-15137, encoded by SJ20949.
- L-selenocysteine + O-acetyl-L-homoserine → acetate + L-selenocystathionine in the chloroplast. O-Acetylhomoserine succinate-lyase (adding cysteine), chloroplast (EC 2.5.1.48), encoded by SJ20026.
- FAD + palmitoyl-CoA → trans-hexadec-2-enoyl-CoA + FADH2 in the compartment x. Palmitoyl-CoA:oxygen 2-oxidoreductase (EC 1.3.3.6, 1.3.8.7, 1.3.8.8), encoded by (SJ07909) or (SJ13468).
- FAD + butanoyl-CoA → FADH2 + crotonyl-CoA in the compartment x. Butanoyl-CoA:oxygen 2-oxidoreductase (EC 1.3.3.6, 1.3.8.1, 1.3.8.7), encoded by (SJ07909) or (SJ07241) or (SJ13468).
- phosphate + malonyl-CoA + ADP → hydrogencarbonate + ATP + acetyl-CoA in the endoplasmic reticulum. acyl-Coa-carboxylase, encoded by (SJ14528) or (SJ14529) or (SJ06726).
- NADH + H+ + crotonyl-CoA → NAD+ + butanoyl-CoA in the chloroplast. trans-2-enoyl-CoA reductase (NADPH) (C4:0), encoded by (SJ21390) or (SJ03584).
- an acyl-CoA + H2O → H+ + a carboxylate + CoA in the cytosol. acyl-CoA hydrolase, encoded by (SJ09637) or (SJ18316) or (SJ09703).
- oxygen + an acyl-CoA → hydrogen peroxide + a (2E)-alkan-2-enoyl-CoA in the cytosol. acyl-CoA oxidase, partial, encoded by (SJ13468) or (SJ07451) or (SJ19669).
- NADPH + a (2E)-alkan-2-enoyl-CoA + H+ → a 2,3,4-saturated fatty acyl CoA + NADP+ in the cytosol. trans-2-enoyl-CoA reductase, encoded by (SJ08543) or (SJ16948).
- an N-acylated peptide + H2O → an N-acylated amino acid + a peptide + H+ in the cytosol. acylaminoacyl-peptidase, encoded by SJ02307.
- H2O + an acyl phosphate → H+ + phosphate + a carboxylate in the cytosol. acylphosphatase, encoded by SJ12309.
- a 3-acylpyruvate + H2O → pyruvate + H+ + a carboxylate in the cytosol. 3-acylpyruvate acylhydrolase, encoded by SJ12433.
- 3'-dephospho-CoA + ATP → ADP + CoA + H+ in the cytosol. ATP:dephospho-CoA 3'-phosphotransferase, encoded by SJ10598.
- ATP → cyclic-AMP + diphosphate in the cytosol. adenylate cyclase, encoded by (SJ10129) or (SJ01312) or (SJ08883) or (SJ04704) or (SJ03055).
- cyclic-AMP + H2O → AMP + H+ in the cytosol. 3',5'-cyclic-AMP phosphodiesterase, encoded by (SJ09726) or (SJ18679) or (SJ14526) or (SJ10845) or (SJ04705).
- adenosine + ATP → AMP + ADP + H+ in the mitochondrion. adenosine kinase, mitochondria, encoded by SJ05891.
- H2O + an ADP-sugar → AMP + an α-D-aldose 1-phosphate in the cytosol. ADP-sugar diphosphatase, encoded by SJ18816.
- N-acetyl-L-glutamate + ATP → N-acetylglutamyl-phosphate + ADP in the cytosol. acetylglutamate kinase, encoded by SJ09366.
- acetaldehyde + H+ + NADPH → ethanol + NADP+ in the chloroplast. alcohol dehydrogenase (ethanol, NADP), chloroplast, encoded by SJ05644.
- a phosphate monoester + H2O → an alcohol + phosphate in the cytosol. alkaline phosphatase, encoded by (SJ21215) or (SJ11088) or (SJ13017) or (SJ13863) or (SJ01423).
- a monocarboxylic acid amide + H2O → a monocarboxylate + ammonium in the cytosol. amidase, encoded by (SJ01848) or (SJ11012) or (SJ16279) or (SJ22527).
- H2O + an N-acylated aliphatic-L-amino acid → a carboxylate + an aliphatic L-amino acid in the cytosol. aminoacylase, encoded by (SJ21981) or (SJ09884).
- H2O + an N-modified aminoacyl-[tRNA] → H+ + an uncharged tRNA + an N-modified amino acid in the cytosol. peptidyl-tRNA hydrolase, encoded by (SJ02121) or (SJ00680) or (SJ03879) or (SJ09079) or (SJ05960).
- amino-parathion + H2O → H+ + diethylthiophosphate + 4-aminophenol in the cytosol. Aminoparathion hydrolase, encoded by (SJ15519) or (SJ11006).
- AMP + H2O → adenosine + phosphate in the cytosol. AMP-5'-nucleotidase, encoded by SJ04587.
- adenosine + ATP → ADP + H+ + AMP in the cytosol. adenosine kinase, encoded by SJ05891.
- ATP + NAD+ → H+ + ADP + NADP+ in the cytosol. ATP:NAD+ 2'-phosphotransferase, encoded by SJ22334.
- H2O + N-acetyl-L-ornithine → L-ornithine + acetate in the cytosol. acetylornithine deacetylase aminoacylase, encoded by SJ22394.
- H+ + L-ornithine → putrescine + CO2 in the cytosol. ornithine decarboxylase, encoded by SJ13198.
- carbamoyl phosphate + L-ornithine ⇌ H+ + L-citrulline + phosphate in the cytosol. ornithine carbamoyltransferase, encoded by SJ18541.
- ATP + 2 H2O → AMP + 2 phosphate + 2 H+ in the cytosol. adenosine-diphosphatase, encoded by (SJ00842) or (SJ16444).
- oxygen + arachidonate → (15S)-HPETE in the cytosol. Arachidonate:oxygen 15-oxidoreductase, encoded by (SJ05858) or (SJ21863) or (SJ08276) or (SJ21859).
- H2O + ADP-D-ribose → AMP + α-D-ribose 5-phosphate + 2 H+ in the cytosol. ADP-ribose diphosphatase, encoded by SJ13701.
- ATP + α-D-ribose 5-phosphate → H+ + 5-phospho-α-D-ribose 1-diphosphate + AMP in the cytosol. ribose-phosphate diphosphokinase, encoded by (SJ11019) or (SJ17219).
- α-D-ribose-1-phosphate ⇌ α-D-ribose 5-phosphate in the cytosol. RXN-14456, encoded by (SJ12510) or (SJ18341).
- an aryl dialkyl phosphate + H2O → a dialkyl phosphate + a phenol in the cytosol. aryldialkylphosphatase, encoded by (SJ15519) or (SJ11006).
- 3'-phosphoadenylyl-sulfate + a phenol → an aryl sulfate + adenosine 3',5'-bisphosphate + H+ in the cytosol. aryl sulfotransferase, encoded by (SJ01900) or (SJ07550) or (SJ05841) or (SJ00192) or (SJ10094) or (SJ06276) or (SJ19194).
- adenosine 3',5'-bisphosphate + H2O → phosphate + AMP in the cytosol. 3'(2'),5'-bisphosphate nucleotidase, encoded by (SJ01133) or (SJ15444) or (SJ11258) or (SJ05836).
- a primary amine + 3'-phosphoadenylyl-sulfate ⇌ adenosine 3',5'-bisphosphate + 2 H+ + a sulfamate in the cytosol. 3'-phosphoadenylyl-sulfate:amine N-sulfotransferase, encoded by SJ05573.
- 3'-phosphoadenylyl-sulfate [chloroplast] + adenosine 3',5'-bisphosphate [cytosol] ⇌ adenosine 3',5'-bisphosphate [chloroplast] + 3'-phosphoadenylyl-sulfate [cytosol]. PAPS:PAP antiporter, chloroplast, encoded by SJ15431.
- 3'-phosphoadenylyl-sulfate + a cerebroside → a sulfatide + adenosine 3',5'-bisphosphate + H+ in the cytosol. galactosylceramide sulfotransferase, encoded by (SJ05785) or (SJ18184) or (SJ09270) or (SJ14141) or (SJ13394) or (SJ11352) or (SJ21441) or (SJ13393) or (SJ13400) or (SJ11525) or (SJ05173) or (SJ20074).
- an apo-[VibB aryl-carrier protein] + CoA ⇌ a holo-[VibB aryl-carrier protein] + adenosine 3',5'-bisphosphate + H+ in the cytosol. holo-[acyl-carrier-protein] synthase, encoded by (SJ19702) or (SJ00669).
- indoxyl + 3'-phosphoadenylyl-sulfate ⇌ adenosine 3',5'-bisphosphate + H+ + indoxyl sulfate in the cytosol. indoxyl sulfotransferase, encoded by (SJ01900) or (SJ07550) or (SJ05841) or (SJ00192) or (SJ10094) or (SJ06276) or (SJ19194).
- 4-methylphenol + 3'-phosphoadenylyl-sulfate ⇌ H+ + 4-methylphenyl sulfate + adenosine 3',5'-bisphosphate in the cytosol. 4-methylphenol sulfotransferase, encoded by (SJ01900) or (SJ07550) or (SJ05841) or (SJ00192) or (SJ10094) or (SJ06276) or (SJ19194).
- (S)-equol + 3'-phosphoadenylyl-sulfate ⇌ adenosine 3',5'-bisphosphate + (S)-equol 4'-sulfate + H+ in the cytosol. aryl sulfotransferase, encoded by (SJ01900) or (SJ07550) or (SJ05841) or (SJ00192) or (SJ10094) or (SJ06276) or (SJ19194).
- an apo-[LYS2 peptidyl-carrier-protein] + CoA ⇌ adenosine 3',5'-bisphosphate + H+ + a holo-[LYS2 peptidyl-carrier-protein] in the cytosol. holo-[acyl-carrier-protein] synthase, encoded by (SJ19702) or (SJ00669).
- 3'-phosphoadenylyl-sulfate + a 1-O-alkyl-2-O-acyl-3-O-β-D-galactosyl-sn-glycerol ⇌ adenosine 3',5'-bisphosphate + a seminolipid + H+ in the cytosol. galactosylceramide sulfotransferase, encoded by (SJ11352) or (SJ18184) or (SJ09270) or (SJ14141) or (SJ13394) or (SJ05785) or (SJ21441) or (SJ13393) or (SJ13400) or (SJ11525) or (SJ05173) or (SJ20074).
- 3'-phosphoadenylyl-sulfate + NADPH ⇌ NADP+ + adenosine 3',5'-bisphosphate + H+ + sulfite in the cytosol. RXN-701, no gene assigned.
- 3'-phosphoadenylyl-sulfate + H2O ⇌ adenosine 5'-phosphosulfate + phosphate in the cytosol. 3'-Phospho-5'-adenylyl sulfate 3'(2')-phosphohydrolase, encoded by (SJ15444) or (SJ05836).
- adenosine 5'-phosphosulfate + H2O → 2 H+ + sulfate + AMP in the cytosol. adenylylsulfatase, encoded by (SJ07378) or (SJ05696).
- an aryl sulfate + H2O → a phenol + H+ + sulfate in the cytosol. arylsulfatase, encoded by (SJ04468) or (SJ20586) or (SJ10681) or (SJ05332) or (SJ09170) or (SJ07328) or (SJ06413) or (SJ06329) or (SJ01086) or (SJ02380) or (SJ02382) or (SJ06328) or (SJ11303) or (SJ21271) or (SJ04084) or (SJ02381) or (SJ04371) or (SJ02300) or (SJ01085) or (SJ02377).
- UDP-α-D-glucose + a phenol → UDP + an aryl β-D-glucoside + H+ in the cytosol. UDP-glucosyltransferase, encoded by (SJ03240) or (SJ18078) or (SJ14860) or (SJ20814) or (SJ20314) or (SJ05122) or (SJ21252) or (SJ09104) or (SJ01458) or (SJ22256) or (SJ14965) or (SJ17231) or (SJ14967) or (SJ21758) or (SJ17989) or (SJ11713) or (SJ01459) or (SJ05913) or (SJ21663) or (SJ15659) or (SJ21665) or (SJ21250) or (SJ14966) or (SJ07490) or (SJ18387) or (SJ21662) or (SJ05912) or (SJ08873) or (SJ17025) or (SJ14846) or (SJ14968) or (SJ21246) or (SJ17604) or (SJ20815).
- H2O + a phenyl acetate → a phenol + acetate + H+ in the cytosol. arylesterase, encoded by (SJ15519) or (SJ12255).
- ATP + AMP → 2 ADP in the cytosol. ATP:AMP phosphotransferase, encoded by SJ14895.
- ATP + CDP → ADP + CTP in the mitochondrion. ATP:CDP phosphotransferase, mitochondria, encoded by SJ10125.
- CMP + ATP → CDP + ADP in the cytosol. ATP:CMP phosphotransferase, encoded by (SJ21191) or (SJ21967).
- CDP + ATP → CTP + ADP in the cytosol. ATP:CDP phosphotransferase, encoded by SJ10125.
- CTP + H2O → H+ + CMP + diphosphate in the cytosol. nucleotide diphosphatase, encoded by (SJ04934) or (SJ19893) or (SJ22529) or (SJ07337) or (SJ19894) or (SJ12166) or (SJ08856) or (SJ08998).
- a 1,2-diacyl-sn-glycerol 3-phosphate + CTP + H+ → diphosphate + a CDP-2,3,4-saturated-diacylglycerol in the cytosol. CTP:2,3,4-saturated L-phosphatidate cytidylyltransferase, encoded by (SJ12798) or (SJ21593) or (SJ20423) or (SJ12148) or (SJ07612) or (SJ18082) or (SJ03624).
- a tRNA precursor + 2 CTP + ATP → a tRNA containing a 3' CCA end + 3 diphosphate in the cytosol. tRNA adenylyl-/cytidylyl-transferase, encoded by (SJ20164) or (SJ20166).
- CDP + a reduced thioredoxin → H2O + dCDP + an oxidized thioredoxin in the cytosol. 2'-Deoxycytidine diphosphate:oxidized-thioredoxin 2'-oxidoreductase, encoded by SJ05642.
- H2O + an oxidized thioredoxin + a [protein]-L-methionine ⇌ a protein-L-methionine-(R)-S-oxide + a reduced thioredoxin in the cytosol. protein-methionine-S-oxide reductase, encoded by (SJ02452) or (SJ12054) or (SJ13121) or (SJ04839) or (SJ02295) or (SJ08158) or (SJ18862) or (SJ17041).
- a ribonucleoside triphosphate + a reduced thioredoxin → a 2'-deoxyribonucleoside 5'-triphosphate + an oxidized thioredoxin + H2O in the cytosol. ribonucleoside-triphosphate reductase, encoded by SJ17066.
- H+ + an oxidized thioredoxin + NADPH → NADP+ + a reduced thioredoxin in the cytosol. thioredoxin-disulfide reductase, cytosol, encoded by (SJ21339) or (SJ04991).
- L-methionine-(R)-S-oxide + a reduced thioredoxin → L-methionine + an oxidized thioredoxin + H2O in the cytosol. FRMsr, encoded by SJ04839.
- ADP + a reduced thioredoxin → dADP + an oxidized thioredoxin + H2O in the cytosol. 2'-Deoxyadenosine 5'-diphosphate:oxidized-thioredoxin 2'-oxidoreductase, encoded by SJ17066.
- a reduced thioredoxin + GDP → H2O + dGDP + an oxidized thioredoxin in the cytosol. 2'-Deoxyguanosine 5'-diphosphate:oxidized-thioredoxin 2'-oxidoreductase, encoded by SJ17066.
- UDP + a reduced thioredoxin → H2O + dUDP + an oxidized thioredoxin in the cytosol. 2'-Deoxyuridine 5'-diphosphate:oxidized-thioredoxin 2'-oxidoreductase, encoded by SJ05642.
- a ribonucleoside diphosphate + a reduced thioredoxin → a 2'-deoxyribonucleoside 5'-diphosphate + an oxidized thioredoxin + H2O in the cytosol. ribonucleoside-diphosphate reductase, encoded by (SJ18284) or (SJ20794) or (SJ21120) or (SJ17066) or (SJ03697) or (SJ16809) or (SJ21121) or (SJ14458) or (SJ03698).
- a protein-L-methionine-(S)-S-oxide + a reduced thioredoxin → H2O + a [protein]-L-methionine + an oxidized thioredoxin in the cytosol. protein-methionine-S-oxide reductase, encoded by (SJ17035) or (SJ15414) or (SJ03909) or (SJ17262) or (SJ13438) or (SJ18862) or (SJ17041) or (SJ20421).
- a reduced thioredoxin + hydrogen peroxide → an oxidized thioredoxin + 2 H2O in the cytosol. thioredoxin peroxidase, encoded by SJ22267.
- an organic hydroperoxide + a reduced thioredoxin → an oxidized thioredoxin + an alcohol + H2O in the cytosol. lipid hydroperoxide peroxidase, encoded by (SJ00850) or (SJ13686) or (SJ08693) or (SJ03022) or (SJ12662) or (SJ17464) or (SJ20383) or (SJ22267) or (SJ00779).
- H2O + CDP → CMP + H+ + phosphate in the cytosol. nucleoside-diphosphatase, encoded by (SJ04502) or (SJ00842) or (SJ16444).
- dUDP + ATP → dUTP + ADP in the mitochondrion. ATP:dUDP phosphotransferase, mitochondria, encoded by SJ10125.
- GDP + ATP → ADP + GTP in the cytosol. ATP:GDP phosphotransferase, encoded by SJ10125.
- ATP + IDP → ADP + ITP in the mitochondrion. ATP:IDP phosphotransferase, mitochondria, encoded by SJ10125.
- H+ + ATP + ADP ⇌ phosphate + 5',5'''-diadenosine tetraphosphate in the cytosol. ATP adenylyltransferase, encoded by (SJ12237) or (SJ08856).
- H2O + 5',5'''-diadenosine tetraphosphate → 2 ADP + 2 H+ in the cytosol. diadenosine tetraphosphatase, encoded by SJ12166.
- H2O + ATP → H+ + diphosphate + AMP in the cytosol. ATP diphosphatase, encoded by SJ09958.
- H2O + ATP → phosphate + H+ + ADP in the cytosol. ATPase, encoded by (SJ04783) or (SJ07343) or (SJ18962) or (SJ04245) or (SJ16806) or (SJ04098) or (SJ17407) or (SJ14813) or (SJ16239) or (SJ00836) or (SJ15980) or (SJ14157) or (SJ07491) or (SJ03995) or (SJ09429) or (SJ13724) or (SJ16805) or (SJ04208) or (SJ21133) or (SJ06477) or (SJ11470) or (SJ11676) or (SJ14893) or (SJ21800) or (SJ21646) or (SJ21645) or (SJ21779) or (SJ16159) or (SJ09467) or (SJ11060) or (SJ05398) or (SJ14862) or (SJ14918) or (SJ07982) or (SJ13877) or (SJ01795) or (SJ17309) or (SJ11425) or (SJ20866) or (SJ12923) or (SJ07726) or (SJ05623) or (SJ03059) or (SJ18687) or (SJ08820) or (SJ22214) or (SJ12788) or (SJ16850) or (SJ06701) or (SJ21054) or (SJ15209) or (SJ04318) or (SJ12647) or (SJ16221) or (SJ20700) or (SJ02939) or (SJ12418) or (SJ05569) or (SJ00154) or (SJ20236) or (SJ03763) or (SJ03976) or (SJ18851) or (SJ15686) or (SJ13512) or (SJ04206) or (SJ12115) or (SJ03371) or (SJ08578) or (SJ05947) or (SJ09893) or (SJ17429) or (SJ17750) or (SJ08461) or (SJ12283) or (SJ13207) or (SJ01391) or (SJ15619) or (SJ18328) or (SJ05555) or (SJ05870) or (SJ16937) or (SJ21801) or (SJ20193) or (SJ15546) or (SJ20510) or (SJ20707) or (SJ15816) or (SJ08968) or (SJ19609) or (SJ10238) or (SJ20805) or (SJ05669) or (SJ00082) or (SJ05713) or (SJ14910) or (SJ02413) or (SJ04843) or (SJ04842) or (SJ01401) or (SJ02233) or (SJ08527) or (SJ04587) or (SJ06077) or (SJ06595) or (SJ02568) or (SJ16076) or (SJ03681) or (SJ11729) or (SJ03652) or (SJ08875) or (SJ13881) or (SJ02426) or (SJ17498) or (SJ18423) or (SJ14012) or (SJ19829) or (SJ01462) or (SJ15396) or (SJ08551) or (SJ18614) or (SJ00542) or (SJ19455) or (SJ08465) or (SJ10779) or (SJ08382) or (SJ01139) or (SJ03056) or (SJ22215) or (SJ14357) or (SJ00100) or (SJ00693) or (SJ19115) or (SJ22436) or (SJ09731) or (SJ19154) or (SJ01154) or (SJ04429) or (SJ13120) or (SJ12191) or (SJ13119) or (SJ00015) or (SJ21741) or (SJ12934) or (SJ21902) or (SJ08697) or (SJ01407) or (SJ13233) or (SJ15767) or (SJ16627) or (SJ15002) or (SJ09186) or (SJ12468) or (SJ18797) or (SJ21781) or (SJ09885) or (SJ03924) or (SJ13368) or (SJ03683) or (SJ10057) or (SJ08650) or (SJ21802) or (SJ14341) or (SJ18425) or (SJ21399) or (SJ09466) or (SJ21433) or (SJ19003) or (SJ17619) or (SJ10260) or (SJ10165) or (SJ13814) or (SJ10486) or (SJ01956) or (SJ20156) or (SJ17622) or (SJ22429) or (SJ20991) or (SJ16346) or (SJ20523) or (SJ06397) or (SJ03100) or (SJ15552) or (SJ18662) or (SJ06382) or (SJ05395) or (SJ10719) or (SJ14158) or (SJ11489) or (SJ18625) or (SJ16378) or (SJ22151) or (SJ16959) or (SJ01790) or (SJ17633) or (SJ05636) or (SJ06593) or (SJ19729) or (SJ15008) or (SJ11043) or (SJ08828) or (SJ18398) or (SJ22621) or (SJ01882) or (SJ12469) or (SJ18404) or (SJ11786) or (SJ22083) or (SJ11065) or (SJ22496) or (SJ08648) or (SJ12472) or (SJ00578) or (SJ04660) or (SJ13438) or (SJ16025) or (SJ12281) or (SJ05252) or (SJ12840) or (SJ02316) or (SJ00612) or (SJ18507) or (SJ14633) or (SJ11360) or (SJ14245) or (SJ15496) or (SJ06601) or (SJ11621) or (SJ07052) or (SJ05312) or (SJ02796) or (SJ08036) or (SJ16628) or (SJ19147) or (SJ13806) or (SJ12968) or (SJ10859) or (SJ18015) or (SJ16737) or (SJ20998) or (SJ15312) or (SJ14047) or (SJ21586) or (SJ16437) or (SJ22253) or (SJ21527) or (SJ10842) or (SJ01628) or (SJ10491) or (SJ13974) or (SJ11725) or (SJ16629) or (SJ15131) or (SJ07479) or (SJ12453) or (SJ00643) or (SJ16653) or (SJ02643) or (SJ09116) or (SJ13882) or (SJ17245) or (SJ05456) or (SJ00511) or (SJ20726) or (SJ20685) or (SJ08124) or (SJ12925) or (SJ02537) or (SJ09460) or (SJ02793) or (SJ05603) or (SJ10233) or (SJ17143) or (SJ19599) or (SJ05314) or (SJ07117) or (SJ19612) or (SJ14230) or (SJ07081) or (SJ10144) or (SJ17133) or (SJ01632) or (SJ00807) or (SJ08268) or (SJ05156) or (SJ12172) or (SJ03350) or (SJ22219) or (SJ07159) or (SJ09604) or (SJ18865) or (SJ19377) or (SJ09522) or (SJ15271) or (SJ02566) or (SJ01332) or (SJ15826) or (SJ08835) or (SJ04425) or (SJ06374) or (SJ20484) or (SJ16814) or (SJ00157) or (SJ16519) or (SJ13176) or (SJ12334) or (SJ03463) or (SJ16049) or (SJ20709) or (SJ09750) or (SJ02240) or (SJ00076) or (SJ14074) or (SJ09130) or (SJ12675) or (SJ00626) or (SJ10001) or (SJ18578) or (SJ07645) or (SJ13260) or (SJ05971) or (SJ07135) or (SJ16951) or (SJ01030) or (SJ20997) or (SJ03058) or (SJ13429) or (SJ10485) or (SJ08046) or (SJ20994) or (SJ15902) or (SJ12507) or (SJ17426) or (SJ07018) or (SJ04629) or (SJ17703) or (SJ00685) or (SJ20081) or (SJ15153) or (SJ04504) or (SJ12810) or (SJ17497) or (SJ11871) or (SJ14993) or (SJ15809) or (SJ19534) or (SJ00974) or (SJ22472) or (SJ13742) or (SJ10525) or (SJ17437) or (SJ18671) or (SJ11598) or (SJ07017) or (SJ16350) or (SJ01809) or (SJ07163) or (SJ09811) or (SJ04996) or (SJ16137) or (SJ12145) or (SJ09753) or (SJ20612) or (SJ15532) or (SJ06102) or (SJ13208) or (SJ03475) or (SJ16371) or (SJ02993) or (SJ15144) or (SJ02123) or (SJ02673) or (SJ07049) or (SJ06883) or (SJ03882) or (SJ00477) or (SJ20667) or (SJ01791) or (SJ11916) or (SJ07344) or (SJ13775) or (SJ16042) or (SJ18090) or (SJ16666) or (SJ20057) or (SJ01379) or (SJ12415) or (SJ15445) or (SJ02499) or (SJ04989) or (SJ00086) or (SJ14053) or (SJ13032) or (SJ06253) or (SJ14535) or (SJ21392) or (SJ18171) or (SJ06490) or (SJ03015) or (SJ09520) or (SJ12967) or (SJ22250) or (SJ13027) or (SJ22101) or (SJ20728) or (SJ10166) or (SJ21913) or (SJ13884) or (SJ06445) or (SJ04866) or (SJ00642) or (SJ01517) or (SJ00577) or (SJ07504) or (SJ18000) or (SJ08976) or (SJ10202) or (SJ04240) or (SJ05605) or (SJ10761) or (SJ02232) or (SJ00160) or (SJ18611) or (SJ21633) or (SJ16375) or (SJ19269) or (SJ10320) or (SJ03370) or (SJ02065) or (SJ03809) or (SJ10155) or (SJ12898) or (SJ02274) or (SJ20270) or (SJ05465) or (SJ03714) or (SJ07016) or (SJ06724) or (SJ06261) or (SJ20668) or (SJ06648) or (SJ04389) or (SJ20055) or (SJ01523) or (SJ12703) or (SJ14467) or (SJ06158) or (SJ19904) or (SJ02565) or (SJ14149) or (SJ11685) or (SJ12498) or (SJ19021) or (SJ14167) or (SJ17631) or (SJ13883) or (SJ12744) or (SJ03219) or (SJ16444) or (SJ01775) or (SJ08024) or (SJ09115) or (SJ19613) or (SJ07828) or (SJ14697) or (SJ22196) or (SJ21493) or (SJ19870) or (SJ22252) or (SJ14162) or (SJ19027) or (SJ21393) or (SJ05510) or (SJ14131) or (SJ14869) or (SJ03662) or (SJ05160) or (SJ14536) or (SJ01608) or (SJ08973) or (SJ02783) or (SJ02423) or (SJ03975) or (SJ16196) or (SJ20056) or (SJ03647) or (SJ14938) or (SJ06087) or (SJ21329) or (SJ11812) or (SJ06116) or (SJ10182) or (SJ17644) or (SJ13758) or (SJ18136) or (SJ03775) or (SJ18014) or (SJ13575) or (SJ21354) or (SJ11726) or (SJ20683) or (SJ00387) or (SJ05253) or (SJ04760) or (SJ04867) or (SJ06649) or (SJ13030) or (SJ09958) or (SJ16129) or (SJ12580) or (SJ07608) or (SJ02644) or (SJ08396) or (SJ14940) or (SJ19508) or (SJ06893) or (SJ08827) or (SJ06193) or (SJ05871) or (SJ21718) or (SJ16678) or (SJ20812) or (SJ04908) or (SJ10180) or (SJ20428) or (SJ06911) or (SJ19261) or (SJ16382) or (SJ04242) or (SJ04722) or (SJ16216) or (SJ10020) or (SJ19262) or (SJ08236) or (SJ03965) or (SJ21061) or (SJ20699) or (SJ05927) or (SJ21587) or (SJ02518) or (SJ06109) or (SJ03101) or (SJ21580) or (SJ14994) or (SJ18734) or (SJ10078) or (SJ15471) or (SJ14361) or (SJ08753) or (SJ11642) or (SJ15854) or (SJ20366) or (SJ09035) or (SJ09169) or (SJ04845) or (SJ12327) or (SJ21096) or (SJ12990) or (SJ02567) or (SJ19415) or (SJ15900) or (SJ13528) or (SJ10366) or (SJ20357) or (SJ19423) or (SJ09339) or (SJ18124) or (SJ01762) or (SJ13293) or (SJ02536) or (SJ08586) or (SJ17141) or (SJ01439) or (SJ17477) or (SJ19531) or (SJ22251) or (SJ00152) or (SJ07829) or (SJ21438) or (SJ12165) or (SJ15676) or (SJ09368) or (SJ16038) or (SJ18399) or (SJ06700) or (SJ01283) or (SJ17302) or (SJ11801) or (SJ10133) or (SJ21809) or (SJ03610) or (SJ08750) or (SJ17427) or (SJ20724) or (SJ00103) or (SJ05601) or (SJ20122) or (SJ12267) or (SJ20269) or (SJ01869) or (SJ05282) or (SJ06264) or (SJ10618) or (SJ20710) or (SJ08120) or (SJ13811) or (SJ05367) or (SJ03082) or (SJ16369) or (SJ00675) or (SJ05316) or (SJ15623) or (SJ03721) or (SJ14111) or (SJ08886) or (SJ05159) or (SJ13780) or (SJ15929) or (SJ13774) or (SJ01897) or (SJ06892) or (SJ00087) or (SJ03905) or (SJ21814) or (SJ01881) or (SJ01156) or (SJ19844) or (SJ11030) or (SJ19610) or (SJ00294) or (SJ01805) or (SJ03651) or (SJ08240) or (SJ09723) or (SJ03902) or (SJ22622) or (SJ06160) or (SJ17079) or (SJ19605) or (SJ09668) or (SJ14026) or (SJ16611) or (SJ05686) or (SJ15185) or (SJ01138) or (SJ03241) or (SJ15145) or (SJ02980) or (SJ12471) or (SJ12936) or (SJ14303) or (SJ07521) or (SJ10680) or (SJ05263) or (SJ13923) or (SJ10632) or (SJ08796) or (SJ16962) or (SJ17511) or (SJ22092) or (SJ01853) or (SJ11453) or (SJ12546) or (SJ15440) or (SJ06991) or (SJ15091) or (SJ16370) or (SJ14028) or (SJ18002) or (SJ06894) or (SJ03955) or (SJ12171) or (SJ17068) or (SJ04794) or (SJ01270) or (SJ20706) or (SJ14720) or (SJ02564) or (SJ16377) or (SJ06256) or (SJ12192) or (SJ03048) or (SJ04136) or (SJ19801) or (SJ03623) or (SJ19444) or (SJ00716) or (SJ19087) or (SJ21677) or (SJ17971) or (SJ15073) or (SJ07885) or (SJ09892) or (SJ09468) or (SJ06515) or (SJ01706) or (SJ19167) or (SJ01282) or (SJ02680) or (SJ15901) or (SJ19800) or (SJ04736) or (SJ15074) or (SJ20458) or (SJ18981) or (SJ14696) or (SJ05179) or (SJ18612) or (SJ01441) or (SJ14406) or (SJ17858) or (SJ00893) or (SJ08144) or (SJ04253) or (SJ15007) or (SJ02548) or (SJ01249) or (SJ16927) or (SJ04564) or (SJ06559) or (SJ06003) or (SJ02461) or (SJ22156) or (SJ10371) or (SJ07116) or (SJ12270) or (SJ15768) or (SJ14254) or (SJ03227) or (SJ04255) or (SJ05908) or (SJ22618) or (SJ20422) or (SJ19937) or (SJ16373) or (SJ16187) or (SJ17871) or (SJ06650) or (SJ06858) or (SJ17838) or (SJ13683) or (SJ10589) or (SJ04085) or (SJ15705) or (SJ20999) or (SJ10941) or (SJ19571) or (SJ03901) or (SJ00842) or (SJ09392) or (SJ21069) or (SJ02517) or (SJ12971) or (SJ04766) or (SJ07273) or (SJ11567) or (SJ14054) or (SJ03921) or (SJ20227) or (SJ15533) or (SJ17701) or (SJ09066) or (SJ20339) or (SJ15240) or (SJ11094) or (SJ17281) or (SJ02376) or (SJ22506) or (SJ06410) or (SJ19798) or (SJ00793) or (SJ19334) or (SJ18830) or (SJ08269) or (SJ16599) or (SJ06656) or (SJ14038) or (SJ14156) or (SJ01014) or (SJ03774) or (SJ13116) or (SJ06172) or (SJ09078) or (SJ18170) or (SJ00359) or (SJ00546) or (SJ07846) or (SJ20827) or (SJ05145) or (SJ03193) or (SJ02856) or (SJ13174) or (SJ08914) or (SJ13495) or (SJ16568) or (SJ04987) or (SJ18670) or (SJ18661) or (SJ06110) or (SJ14025) or (SJ06685) or (SJ19166) or (SJ08769) or (SJ00518) or (SJ17686) or (SJ08226) or (SJ06159) or (SJ03828) or (SJ10927) or (SJ20996) or (SJ06665) or (SJ11538) or (SJ15439) or (SJ13805) or (SJ13507) or (SJ08783) or (SJ04816) or (SJ00789) or (SJ12969) or (SJ08362) or (SJ20268) or (SJ13033) or (SJ08883) or (SJ16998) or (SJ21036) or (SJ09465) or (SJ08589) or (SJ12144) or (SJ07746) or (SJ18320) or (SJ17621) or (SJ02977) or (SJ18537) or (SJ00161) or (SJ11614) or (SJ01356) or (SJ11196) or (SJ04981) or (SJ19604) or (SJ08588) or (SJ13464) or (SJ11658) or (SJ19626) or (SJ15784) or (SJ07210) or (SJ17685) or (SJ20527) or (SJ20513) or (SJ12470) or (SJ19892) or (SJ16188) or (SJ07886) or (SJ20192) or (SJ07240) or (SJ10231) or (SJ06647) or (SJ00538).